Vancomycin resistance - Streptomyces gobiensis
KEGG pathway sgob01502
Organism: Streptomyces gobiensis (Prokaryotes > Bacteria > Actinomycetota > Streptomyces)
The steps and any description are KEGG's general ones. This genome's genes are matched to them by orthology.
Class: Human Diseases > Drug resistance: antimicrobial

Vancomycin (VCM) is a glycopeptide antibiotic agent that inhibits the synthesis of peptidolgycan in the production of bacterial cell walls. It is active in most Gram-positive bacteria and acts by binding to the D-Ala-D-Ala C-terminus of pentapeptide, thus blocking the addition of subunits to the peptidoglycan backbone. The resistance to VCM was first described among enterococci in the late 1980s in Europe. Subsequently, vancomycin-resistant enteococci (VRE) have been observed in many countries. The genes encoding resistance are carried on plasmids that can tranfer themselves from cell to cell and on tranponsons that can jump from plamids to the chromosome. Up to now, at least six resistance operon types are characterized, namely VanA, VanB, VanC, VanD, VanE and VanG. The VanA and VanB operons are detected on plasmids or in the chromosome, whereas the rest are found in the chromosome. In addition, Streptomyces, which is non-pathogenic, non-glycopeptide-producing actinomycete, also shows high-level resistance to VCM. In Streptomyces, novel genes (vanK and vanJ) are characterized with no counterparts found in the resistance clusters of pathogenic bacteria. The expression of vancomycin resistance pathway is induced by the VanS-VanR two component system, and D-Ala-D-Lac or D-Ala-D-Ser dipsipeptides are formed in place of D-Ala-D-Ala dipeptide. Thus, VCM cannot bind to pentadepsipeptide[D-Lac] or pentadepsipeptide[D-Ser]. The D-Ala-D-Lac variation shows high levels of resistance to VCM, especially in VanA type, wheras the D-Ala-D-Ser variation shows low levels of resistance. The modified pepidoglycan can interact with cross-linking enzymes (PBPs), thus cell wall is successfully formed.

Genes
- test1122_25685: M15 family metallopeptidase [K08641; EC 3.4.13.22]
- test1122_20180: D-alanine--D-alanine ligase [K01921; EC 6.3.2.4]
- alr (test1122_16475): alanine racemase [K01775; EC 5.1.1.1]
- test1122_03495: UDP-N-acetylmuramoyl-tripeptide--D-alanyl-D-alanine ligase [K01929; EC 6.3.2.10]
- mraY (test1122_03490): phospho-N-acetylmuramoyl-pentapeptide-transferase [K01000; EC 2.7.8.13]
- murG (test1122_03475): undecaprenyldiphospho-muramoylpentapeptide beta-N-acetylglucosaminyltransferase [K02563; EC 2.4.1.227]
- test1122_04560: endonuclease/exonuclease/phosphatase family protein [K18353]
